A KEGG organism pathway
Organism: Hartmannibacter diazotrophicus (Prokaryotes > Bacteria > Alphaproteobacteria > Hartmannibacter)
The steps and any description are KEGG's general ones. This genome's genes are matched to them by orthology.

Reaction sequence 1 (genes listed for only part of it)
Step 1: L-Glutamate => 4-Aminobutanoate. Reaction R00261. No gene is listed for this step.
Step 2: 4-Aminobutanoate <=> Succinate semialdehyde. 4-Aminobutanoate + Pyruvate <=> Succinate semialdehyde + L-Alanine (R10178, EC 2.6.1.96). Catalysed by 4-aminobutyrate---pyruvate transaminase: bioA_2 (HDIA_1218).
Step 3: Succinate semialdehyde => Succinate. Succinate semialdehyde + NAD+ + H2O <=> Succinate + NADH + H+ (R00713, EC 1.2.1.16). Catalysed by succinate-semialdehyde dehydrogenase / glutarate-semialdehyde dehydrogenase: araE (HDIA_0816), gabD_1 (HDIA_1925). Alternatively: Succinate semialdehyde + NADP+ + H2O <=> Succinate + NADPH + H+ (R00714, EC 1.2.1.16, 1.2.1.79). Catalysed by succinate-semialdehyde dehydrogenase / glutarate-semialdehyde dehydrogenase: araE, gabD_1.

Further reactions
  Acetyl-CoA <=> Acetoacetyl-CoA. 2 Acetyl-CoA <=> CoA + Acetoacetyl-CoA (R00238, EC 2.3.1.9). Catalysed by acetyl-CoA C-acetyltransferase: phbA (HDIA_0265), thlA (HDIA_1851), fadA (HDIA_4786).
  Acetoacetate <=> (R)-3-Hydroxybutanoate. (R)-3-Hydroxybutanoate + NAD+ <=> Acetoacetate + NADH + H+ (R01361, EC 1.1.1.30). Catalysed by 3-hydroxybutyrate dehydrogenase: bdhA_1 (HDIA_0275), budC_2 (HDIA_3291), bdhA_3 (HDIA_4200).
  Acetoacetate => Acetoacetyl-CoA. ATP + Acetoacetate + CoA <=> AMP + Diphosphate + Acetoacetyl-CoA (R01357, EC 6.2.1.16). Catalysed by acetoacetyl-CoA synthetase: acsA_3 (HDIA_4696).
  Propan-2-ol <=> Acetone. Propan-2-ol + NAD+ <=> Acetone + NADH + H+ (R10703, EC 1.1.1.-). Catalysed by NAD+-dependent secondary alcohol dehydrogenase Adh1: adh (HDIA_3869).
  Succinate <=> Fumarate. Quinone + Succinate <=> Hydroquinone + Fumarate (R02164, EC 1.3.5.1). Catalysed by succinate dehydrogenase flavoprotein subunit: sdhA (HDIA_0197); succinate dehydrogenase iron-sulfur subunit: sdhB (HDIA_0196); succinate dehydrogenase cytochrome b subunit: sdhC (HDIA_0199); succinate dehydrogenase membrane anchor subunit: HDIA_0198.
  Pyruvate => (S)-2-Acetolactate. (S)-2-Acetolactate + CO2 <=> 2 Pyruvate (R00226, EC 2.2.1.6). Catalysed by acetolactate synthase I/II/III large subunit: gcl (HDIA_0343), ilvG_2 (HDIA_0962), ilvG_3 (HDIA_3099), HDIA_4237, ilvI2 (HDIA_4420); acetolactate synthase I/III small subunit: ilvH (HDIA_4421).
  (R)-Acetoin <=> (R,R)-Butane-2,3-diol. (R,R)-Butane-2,3-diol + NAD+ <=> (R)-Acetoin + NADH + H+ (R02946, EC 1.1.1.4). Catalysed by meso-butanediol dehydrogenase / (S,S)-butanediol dehydrogenase / diacetyl reductase: budC_1 (HDIA_0852), budC_3 (HDIA_4498).
  Diacetyl => (R)-Acetoin. (R)-Acetoin + NAD+ <=> Diacetyl + NADH + H+ (R02855, EC 1.1.1.303). Catalysed by meso-butanediol dehydrogenase / (S,S)-butanediol dehydrogenase / diacetyl reductase: budC_1, budC_3.
  Diacetyl => (S)-Acetoin. Diacetyl + NADH + H+ <=> (S)-Acetoin + NAD+ (R09078, EC 1.1.1.304). Catalysed by meso-butanediol dehydrogenase / (S,S)-butanediol dehydrogenase / diacetyl reductase: budC_1, budC_3.
  (S)-Acetoin <=> (S,S)-Butane-2,3-diol. (S,S)-Butane-2,3-diol + NAD+ <=> (S)-Acetoin + NADH + H+ (R03707, EC 1.1.1.76). Catalysed by meso-butanediol dehydrogenase / (S,S)-butanediol dehydrogenase / diacetyl reductase: budC_1, budC_3.
  Crotonoyl-CoA <=> (S)-3-Hydroxybutanoyl-CoA. (S)-3-Hydroxybutanoyl-CoA <=> Crotonoyl-CoA + H2O (R03026, EC 4.2.1.17). Catalysed by 3-hydroxyacyl-CoA dehydrogenase / enoyl-CoA hydratase / 3-hydroxybutyryl-CoA epimerase: fadJ (HDIA_4785).
  (S)-3-Hydroxybutanoyl-CoA <=> Acetoacetyl-CoA. (S)-3-Hydroxybutanoyl-CoA + NAD+ <=> Acetoacetyl-CoA + NADH + H+ (R01975, EC 1.1.1.35). Catalysed by 3-hydroxyacyl-CoA dehydrogenase / enoyl-CoA hydratase / 3-hydroxybutyryl-CoA epimerase: fadJ.
  (S)-3-Hydroxybutanoyl-CoA <=> Acetoacetyl-CoA. (S)-3-Hydroxybutanoyl-CoA + NADP+ <=> Acetoacetyl-CoA + NADPH + H+ (R01976, EC 1.1.1.157). Catalysed by 3-hydroxybutyryl-CoA dehydrogenase: mmgB (HDIA_4407).
  (S)-3-Hydroxybutanoyl-CoA <=> (R)-3-Hydroxybutanoyl-CoA (R03276, EC 5.1.2.3). Catalysed by 3-hydroxyacyl-CoA dehydrogenase / enoyl-CoA hydratase / 3-hydroxybutyryl-CoA epimerase: fadJ.
  (R)-3-Hydroxybutanoyl-CoA <=> Acetoacetyl-CoA. (R)-3-Hydroxybutanoyl-CoA + NADP+ <=> Acetoacetyl-CoA + NADPH + H+ (R01977, EC 1.1.1.36). Catalysed by acetoacetyl-CoA reductase: fabG_2 (HDIA_0264).
  (R)-3-Hydroxybutanoyl-CoA <=> Crotonoyl-CoA. (R)-3-Hydroxybutanoyl-CoA <=> Crotonoyl-CoA + H2O (R03027, EC 4.2.1.55). Catalysed by 3-hydroxybutyryl-CoA dehydratase: phaJ (HDIA_1083).
  (R)-3-Hydroxybutanoyl-CoA <=> Poly-beta-hydroxybutyrate. n (R)-3-Hydroxybutanoyl-CoA <=> Poly-beta-hydroxybutyrate + n CoA (R04254, EC 2.3.1.304). Catalysed by poly[(R)-3-hydroxyalkanoate] polymerase subunit PhaC: phbC_1 (HDIA_1599), phbC_2 (HDIA_2775).
  Poly-beta-hydroxybutyrate <=> (R)-3-((R)-3-Hydroxybutanoyloxy)butanoate. Poly-beta-hydroxybutyrate + H2O <=> Poly[(R)-3-hydroxybutanoate]x + (R)-3-((R)-3-Hydroxybutanoyloxy)butanoate (R05118, EC 3.1.1.75). Catalysed by poly(3-hydroxybutyrate) depolymerase: HDIA_1153, HDIA_4747.
  Maleic acid <=> Fumarate (R01087, EC 5.2.1.1). Catalysed by maleate isomerase: maiA (HDIA_1498).
  2-Hydroxyglutarate <=> 2-Hydroxyglutaryl-CoA. Acetyl-CoA + 2-Hydroxyglutarate <=> Acetate + 2-Hydroxyglutaryl-CoA (R04000, EC 2.8.3.12). Catalysed by glutaconate CoA-transferase, subunit A: catI (HDIA_0299); glutaconate CoA-transferase, subunit B: catJ (HDIA_0300).
  Succinyl-CoA <=> Succinate. Succinyl-CoA + Acetate <=> Acetyl-CoA + Succinate (R10343, EC 2.8.3.18). Catalysed by succinyl-CoA:acetate CoA-transferase: cat1 (HDIA_2399).
  meso-2,3-Butanediol <=> (R)-Acetoin. meso-2,3-Butanediol + NAD+ <=> (R)-Acetoin + NADH + H+ (R10505, EC 1.1.1.-). Catalysed by meso-butanediol dehydrogenase / (S,S)-butanediol dehydrogenase / diacetyl reductase: budC_1, budC_3.
  Propane => Propan-2-ol. Propane + NADH + H+ + Oxygen <=> Propan-2-ol + NAD+ + H2O (R10702, EC 1.14.13.227). Catalysed by propane 2-monooxygenase large subunit: mmoX (HDIA_3876); propane 2-monooxygenase small subunit: mmoY (HDIA_3874); propane monooxygenase reductase component: dmpP_2 (HDIA_3875); propane monooxygenase coupling protein: HDIA_3873.

This pathway is Butanoate metabolism - Hartmannibacter diazotrophicus.
KEGG pathway hdi00650
Class: Metabolism > Carbohydrate metabolism
